Protein homeostasis > ubiquitin-proteasome system > ubiquitin-fold protein conjugation > SUMO conjugation (sumoylation) > ubiquitin-fold protein (SUMO)
Anthoceros agrestis, MapMan bin assignment (PLAZA 5.0)

Identifier: 19.2.2.2.1
Parent bin: Protein homeostasis > ubiquitin-proteasome system > ubiquitin-fold protein conjugation > SUMO conjugation (sumoylation)

Genes assigned to this bin (1):
- AagrBONN_evm.TU.Sc2ySwM_368.2168
